D-ribose degradation in Oceanobacillus halophilus

Class: Carbohydrate metabolism. Proteins placed by automatic annotation (unreviewed entries).

Sub-pathway: D-ribose 5-phosphate from beta-D-ribopyranose
Step 1 of 2: D-ribose pyranase (EC 5.4.99.62). Genes: rbsD (D8M06_18760, A0A494ZRZ4)
  beta-D-ribopyranose = beta-D-ribofuranose [RHEA:25432]
Step 2 of 2: ribokinase (EC 2.7.1.15). Genes: rbsK (D8M06_18765, A0A494ZRX7)
  D-ribose + ATP = D-ribose 5-phosphate + ADP + H(+) [RHEA:13697]
